Organism: Marinobacter nitratireducens. Proteins placed by automatic annotation (unreviewed entries).

Member: aconitate hydratase (EC 4.2.1.3); 2-methylisocitrate dehydratase (EC 4.2.1.99). Genes: D777_00677 (A0A072N4Z2)
  citrate = D-threo-isocitrate [RHEA:10336]
  (2S,3R)-3-hydroxybutane-1,2,3-tricarboxylate = 2-methyl-cis-aconitate + H2O [RHEA:17941]
Member: methylisocitrate lyase (EC 4.1.3.30). Genes: prpB (D777_00844, A0A072NGH6)
  (2S,3R)-3-hydroxybutane-1,2,3-tricarboxylate = pyruvate + succinate [RHEA:16809]

Pathway: propanoate degradation (organic acid metabolism) in Marinobacter nitratireducens.
